A KEGG organism pathway
Organism: Atopobium sp. oral taxon 416 (Prokaryotes > Bacteria > Actinomycetota > Atopobium)
The steps and any description are KEGG's general ones. This genome's genes are matched to them by orthology.

## Reaction sequence 1
Step 1: alpha-D-Glucose => alpha-D-Glucose 6-phosphate. ATP + alpha-D-Glucose <=> ADP + alpha-D-Glucose 6-phosphate (R01786, EC 2.7.1.2). Catalysed by glucokinase: J4859_10455, J4859_11770.
Step 2: alpha-D-Glucose 6-phosphate <=> D-Fructose 6-phosphate (R13199, EC 5.3.1.9). Catalysed by glucose-6-phosphate isomerase: pgi (J4859_15465).
Step 3: D-Fructose 6-phosphate => D-Fructose 1,6-bisphosphate. ATP + D-Fructose 6-phosphate <=> ADP + D-Fructose 1,6-bisphosphate (R00756, EC 2.7.1.11). Catalysed by ATP-dependent phosphofructokinase / diphosphate-dependent phosphofructokinase: J4859_09870.
Step 4: D-Fructose 1,6-bisphosphate <=> Glycerone phosphate + D-Glyceraldehyde 3-phosphate (R01068, EC 4.1.2.13). Catalysed by fructose-bisphosphate aldolase, class II: J4859_01900, J4859_02030, fba (J4859_06265).
Step 5: Glycerone phosphate <=> D-Glyceraldehyde 3-phosphate. D-Glyceraldehyde 3-phosphate <=> Glycerone phosphate (R01015, EC 5.3.1.1). Catalysed by triosephosphate isomerase (TIM): J4859_01890, J4859_11740.
Step 6: D-Glyceraldehyde 3-phosphate <=> 3-Phospho-D-glyceroyl phosphate. D-Glyceraldehyde 3-phosphate + Orthophosphate + NAD+ <=> 3-Phospho-D-glyceroyl phosphate + NADH + H+ (R01061, EC 1.2.1.12). Catalysed by glyceraldehyde 3-phosphate dehydrogenase (phosphorylating): gap (J4859_11750).
Step 7: 3-Phospho-D-glyceroyl phosphate <=> 3-Phospho-D-glycerate. ATP + 3-Phospho-D-glycerate <=> ADP + 3-Phospho-D-glyceroyl phosphate (R01512, EC 2.7.2.3). Catalysed by phosphoglycerate kinase: J4859_11745.
Step 8: 3-Phospho-D-glycerate <=> 2-Phospho-D-glycerate. 2-Phospho-D-glycerate <=> 3-Phospho-D-glycerate (R01518, EC 5.4.2.11). Catalysed by 2,3-bisphosphoglycerate-dependent phosphoglycerate mutase: gpmA (J4859_12065).
Step 9: 2-Phospho-D-glycerate <=> Phosphoenolpyruvate. 2-Phospho-D-glycerate <=> Phosphoenolpyruvate + H2O (R00658, EC 4.2.1.11). Catalysed by enolase 1/2/3: eno (J4859_02905).
Step 10: Phosphoenolpyruvate => Pyruvate. ATP + Pyruvate <=> ADP + Phosphoenolpyruvate (R00200, EC 2.7.1.40). Catalysed by pyruvate kinase: pyk (J4859_05735).

## Reaction sequence 2
Step 1: Oxaloacetate => Phosphoenolpyruvate. ATP + Oxaloacetate <=> ADP + Phosphoenolpyruvate + CO2 (R00341, EC 4.1.1.49). Catalysed by phosphoenolpyruvate carboxykinase (ATP): pckA (J4859_09840).
Step 2: Phosphoenolpyruvate <=> 2-Phospho-D-glycerate. Reaction R00658 (eno), as in step 9 of reaction sequence 1.
Step 3: 2-Phospho-D-glycerate <=> 3-Phospho-D-glycerate. Reaction R01518 (gpmA), as in step 8 of reaction sequence 1.
Step 4: 3-Phospho-D-glycerate <=> 3-Phospho-D-glyceroyl phosphate. Reaction R01512 (J4859_11745), as in step 7 of reaction sequence 1.
Step 5: 3-Phospho-D-glyceroyl phosphate <=> D-Glyceraldehyde 3-phosphate. Reaction R01061 (gap), as in step 6 of reaction sequence 1.
Step 6: D-Glyceraldehyde 3-phosphate <=> Glycerone phosphate. Reaction R01015 (J4859_01890, J4859_11740), as in step 5 of reaction sequence 1.
Step 7: Glycerone phosphate + D-Glyceraldehyde 3-phosphate <=> D-Fructose 1,6-bisphosphate. Reaction R01068 (J4859_01900, J4859_02030, fba), as in step 4 of reaction sequence 1.
Step 8: D-Fructose 1,6-bisphosphate => D-Fructose 6-phosphate. D-Fructose 1,6-bisphosphate + H2O <=> D-Fructose 6-phosphate + Orthophosphate (R00762, EC 3.1.3.11). Catalysed by fructose-1,6-bisphosphatase III: J4859_08310.

## Further reactions
Pyruvate <=> Acetyl-CoA. 2 Reduced ferredoxin + Acetyl-CoA + CO2 + 2 H+ <=> 2 Oxidized ferredoxin + Pyruvate + CoA (R01196, EC 1.2.7.1). Catalysed by pyruvate-ferredoxin/flavodoxin oxidoreductase: nifJ (J4859_05260).
Enzyme N6-(dihydrolipoyl)lysine <=> Enzyme N6-(lipoyl)lysine. Enzyme N6-(dihydrolipoyl)lysine + NAD+ <=> Enzyme N6-(lipoyl)lysine + NADH + H+ (R07618, EC 1.8.1.4). Catalysed by dihydrolipoyl dehydrogenase: lpdA (J4859_09280).
alpha-D-Glucose <=> beta-D-Glucose (R01602, EC 5.1.3.3). Catalysed by aldose 1-epimerase: J4859_07775.
beta-D-Glucose => beta-D-Glucose 6-phosphate. ATP + beta-D-Glucose <=> ADP + beta-D-Glucose 6-phosphate (R01600, EC 2.7.1.2). Catalysed by glucokinase: J4859_10455, J4859_11770.
alpha-D-Glucose 6-phosphate <=> beta-D-Glucose 6-phosphate (R02739, EC 5.3.1.9). Catalysed by glucose-6-phosphate isomerase: pgi.
alpha-D-Glucose 6-phosphate <=> beta-D-Fructose 6-phosphate (R02740, EC 5.3.1.9). Catalysed by glucose-6-phosphate isomerase: pgi.
D-Fructose 6-phosphate <=> D-Fructose 1,6-bisphosphate. Diphosphate + D-Fructose 6-phosphate <=> Orthophosphate + D-Fructose 1,6-bisphosphate (R00764, EC 2.7.1.90). Catalysed by ATP-dependent phosphofructokinase / diphosphate-dependent phosphofructokinase: J4859_09870.
Pyruvate <=> Phosphoenolpyruvate. ATP + Pyruvate + Orthophosphate <=> AMP + Phosphoenolpyruvate + Diphosphate (R00206, EC 2.7.9.1). Catalysed by pyruvate, orthophosphate dikinase: J4859_09440.
Acetaldehyde <=> Acetate. Acetaldehyde + NAD+ + H2O <=> Acetate + NADH + H+ (R00710, EC 1.2.1.3). Catalysed by aldehyde dehydrogenase (NAD+): J4859_04185.
(S)-Lactate <=> Pyruvate. (S)-Lactate + NAD+ <=> Pyruvate + NADH + H+ (R00703, EC 1.1.1.27). Catalysed by L-lactate dehydrogenase: J4859_00505, J4859_12200.
Ethanol <=> Acetaldehyde. Ethanol + NAD+ <=> Acetaldehyde + NADH + H+ (R00754, EC 1.1.1.1). Catalysed by acetaldehyde dehydrogenase / alcohol dehydrogenase: adhE (J4859_07845).
D-Glucose 1-phosphate <=> alpha-D-Glucose 6-phosphate (R00959, EC 5.4.2.2). Catalysed by phosphoglucomutase: J4859_10250.
D-Glucose => alpha-D-Glucose 6-phosphate. Protein N(pi)-phospho-L-histidine + D-Glucose <=> Protein histidine + alpha-D-Glucose 6-phosphate (R02738, EC 2.7.1.199). Catalysed by sugar PTS system EIIA component: J4859_02815, J4859_10310; maltose/glucose PTS system EIICB component: J4859_04015.
Salicin => Salicin 6-phosphate. Protein N(pi)-phospho-L-histidine + Salicin <=> Protein histidine + Salicin 6-phosphate (R04394, EC 2.7.1.-). Catalysed by sugar PTS system EIIA component: J4859_02815, J4859_10310.
Salicin 6-phosphate => beta-D-Glucose 6-phosphate. Salicin 6-phosphate + H2O <=> Salicyl alcohol + beta-D-Glucose 6-phosphate (R05134, EC 3.2.1.86). Catalysed by 6-phospho-beta-glucosidase: J4859_00670, J4859_00785, J4859_00795, J4859_02675, J4859_05975, J4859_10935, J4859_13535, J4859_14420.
Arbutin => Arbutin 6-phosphate. Protein N(pi)-phospho-L-histidine + Arbutin <=> Protein histidine + Arbutin 6-phosphate (R05132, EC 2.7.1.-). Catalysed by sugar PTS system EIIA component: J4859_02815, J4859_10310.
Arbutin 6-phosphate => beta-D-Glucose 6-phosphate. Arbutin 6-phosphate + H2O <=> Hydroquinone + beta-D-Glucose 6-phosphate (R05133, EC 3.2.1.86). Catalysed by 6-phospho-beta-glucosidase: J4859_00670, J4859_00785, J4859_00795, J4859_02675, J4859_05975, J4859_10935, J4859_13535, J4859_14420.

Name of this pathway: Glycolysis / Gluconeogenesis - Atopobium sp. oral taxon 416
KEGG pathway atb00010
Class: Metabolism > Carbohydrate metabolism

Glycolysis is the process of converting glucose into pyruvate and generating small amounts of ATP (energy) and NADH (reducing power). It is a central pathway that produces important precursor metabolites: six-carbon compounds of glucose-6P and fructose-6P and three-carbon compounds of glycerone-P, glyceraldehyde-3P, glycerate-3P, phosphoenolpyruvate, and pyruvate. Acetyl-CoA, another important precursor metabolite, is produced by oxidative decarboxylation of pyruvate. When the enzyme genes of this pathway are examined in completely sequenced genomes, the reaction steps of three-carbon compounds from glycerone-P to pyruvate form a conserved core module, which is found in almost all organisms and which sometimes contains operon structures in bacterial genomes. Gluconeogenesis is a synthesis pathway of glucose from noncarbohydrate precursors. It is essentially a reversal of glycolysis with minor variations of alternative paths.

## Modules complete in this genome
Glycolysis, core module involving three-carbon compounds (M00002)
Gluconeogenesis, oxaloacetate => fructose-6P (M00003)
Glycolysis (Embden-Meyerhof pathway), glucose => pyruvate (M00001)
Pyruvate oxidation, pyruvate => acetyl-CoA (M00307)
